One subsystem of EMBL GEMs Paenirhodobacter enshiensis DW2 9, a genome-scale metabolic model of Paenirhodobacter enshiensis DW2 9: 3 reactions and 2 genes.
The model file names no subsystems; reactions are grouped by the subsystem or pathway that their identifiers have in BiGG, VMH, KEGG or MetaCyc, so a group may be only a fragment of its pathway.

1. Dihydropyrimidinase (5,6-dihydrouracil), EC 3.5.2.2
   5,6-dihydrouracil + H2O → H+ + N-Carbamoyl-beta-alanine  (cytosol)

2. B-ureidopropionase, EC 3.5.1.6
   2 H+ + H2O + N-Carbamoyl-beta-alanine → Beta-Alanine + CO2 + Ammonium  (cytosol)
   Genes: WP_036636243.1

3. Dihydrouracil dehydrogenase (NADP), EC 1.3.1.2
   5,6-dihydrouracil + NADP+ ⇌ H+ + NADPH + Uracil  (cytosol)
   Genes: WP_036636239.1

Subsystem: Pyrimidine catabolism